Pathway: Thiamine metabolism - Spiroplasma platyhelix
KEGG pathway splt00730
Organism: Spiroplasma platyhelix (Prokaryotes > Bacteria > Mycoplasmatota > Spiroplasma)
Derived from the reference map by orthology, which does not show that the pathway is active here.
Class: Metabolism > Metabolism of cofactors and vitamins

## Reactions
Adenylyl-[sulfur-carrier protein] => Thiocarboxy-[sulfur-carrier protein]. [Enzyme]-S-sulfanylcysteine + Adenylyl-[sulfur-carrier protein] + Reduced acceptor <=> AMP + Thiocarboxy-[sulfur-carrier protein] + [Enzyme]-cysteine + Acceptor (R07461, EC 2.8.1.4). Catalysed by tRNA uracil 4-sulfurtransferase: thiI (SPLAT_v1c03070).
Thiamin monophosphate => Thiamine. Thiamin monophosphate + H2O <=> Thiamine + Orthophosphate (R02135, EC 3.1.3.100). Catalysed by ribosome biogenesis GTPase / thiamine phosphate phosphatase: engC (SPLAT_v1c03950).
Thiamine => Thiamin diphosphate. ATP + Thiamine <=> AMP + Thiamin diphosphate (R00619, EC 2.7.6.2). Catalysed by thiamine pyrophosphokinase: thiN (SPLAT_v1c03930).
Thiamin diphosphate => Thiamin monophosphate. Thiamin diphosphate + H2O <=> Thiamin monophosphate + Orthophosphate (R00615, EC 3.6.1.-). Catalysed by ribosome biogenesis GTPase / thiamine phosphate phosphatase: engC.
Thiamin diphosphate => Thiamin triphosphate. Thiamin diphosphate + ADP <=> Thiamin triphosphate + AMP (R11319, EC 2.7.4.3). Catalysed by adenylate kinase: adk (SPLAT_v1c01150).
